Organism: Rubinisphaera brasiliensis DSM 5305, genome GCF_000165715.2 (Planctomycetota); 2 of 15 orthologous groups of one pathway present.

- NuoM, NADH:ubiquinone oxidoreductase subunit 4 (chain M) (COG1008; EC 7.1.1.2): PLABR_RS16225 (WP_013629543.1, 496 aa)
- NuoL, Membrane H+-translocase/NADH:ubiquinone oxidoreductase subunit 5 (chain L)/Multisubunit Na+/H+ antiporter, MnhA subunit (COG1009; EC 7.1.1.2): PLABR_RS15310 (WP_013629353.1, 807 aa), PLABR_RS16230 (WP_013629544.1, 466 aa), PLABR_RS23990 (WP_013631050.1, 529 aa)
Not found in this genome: NuoB (COG0377), NuoD (COG0649), NuoK (COG0713), NuoA (COG0838), NuoJ (COG0839), NuoC (COG0852), NuoH (COG1005), NuoN (COG1007), NuoG (COG1034), NuoI (COG1143), NuoF (COG1894), NuoE (COG1905), NDUFA12 (COG3761)

Pathway or system: NADH dehydrogenase.
